Isopentenyl diphosphate biosynthesis via DXP pathway in Pusillibacter faecalis

Class: Isoprenoid biosynthesis. Proteins placed by automatic annotation (unreviewed entries).

Sub-pathway: isopentenyl diphosphate from 1-deoxy-D-xylulose 5-phosphate
Step 1 of 6: 1-deoxy-D-xylulose-5-phosphate reductoisomerase (EC 1.1.1.267). Genes: dxr (MM59RIKEN_28870, A0A810QBA7)
  2-C-methyl-D-erythritol 4-phosphate + NADP(+) = 1-deoxy-D-xylulose 5-phosphate + NADPH + H(+) [RHEA:13717]
Step 2 of 6: 2-C-methyl-D-erythritol 4-phosphate cytidylyltransferase (EC 2.7.7.60). Genes: ispD (MM59RIKEN_31020, A0A836PI80)
  2-C-methyl-D-erythritol 4-phosphate + CTP + H(+) = 4-CDP-2-C-methyl-D-erythritol + diphosphate [RHEA:13429]
Step 3 of 6: 4-(cytidine 5'-diphospho)-2-C-methyl-D-erythritol kinase (EC 2.7.1.148). Genes: ispE (MM59RIKEN_33810, A0A830QXC8)
  4-CDP-2-C-methyl-D-erythritol + ATP = 4-CDP-2-C-methyl-D-erythritol 2-phosphate + ADP + H(+) [RHEA:18437]
Step 4 of 6: 2-C-methyl-D-erythritol 2,4-cyclodiphosphate synthase (EC 4.6.1.12). Genes: ispF (MM59RIKEN_31030, A0A836PI81)
  4-CDP-2-C-methyl-D-erythritol 2-phosphate = 2-C-methyl-D-erythritol 2,4-cyclic diphosphate + CMP [RHEA:23864]
Step 5 of 6: (E)-4-hydroxy-3-methylbut-2-enyl-diphosphate synthase (flavodoxin) (EC 1.17.7.3). Genes: ispG (MM59RIKEN_28890, A0A810QBC0)
  (2E)-4-hydroxy-3-methylbut-2-enyl diphosphate + oxidized [flavodoxin] + H2O + 2 H(+) = 2-C-methyl-D-erythritol 2,4-cyclic diphosphate + reduced [flavodoxin] [RHEA:43604]
Step 6 of 6: 4-hydroxy-3-methylbut-2-enyl diphosphate reductase (EC 1.17.7.4). Genes: ispH (MM59RIKEN_30990, A0A830QSN1)
  dimethylallyl diphosphate + 2 oxidized [2Fe-2S]-[ferredoxin] + H2O = (2E)-4-hydroxy-3-methylbut-2-enyl diphosphate + 2 reduced [2Fe-2S]-[ferredoxin] + 2 H(+) [RHEA:24825]
  isopentenyl diphosphate + 2 oxidized [2Fe-2S]-[ferredoxin] + H2O = (2E)-4-hydroxy-3-methylbut-2-enyl diphosphate + 2 reduced [2Fe-2S]-[ferredoxin] + 2 H(+) [RHEA:24488]
